Pentose phosphate pathway - Heyndrickxia oleronia
KEGG pathway bou00030
Organism: Heyndrickxia oleronia (Prokaryotes > Bacteria > Bacilli > Heyndrickxia)
Genes are placed on KEGG's reference pathway by orthology. The organism may not use every step.
Class: Metabolism > Carbohydrate metabolism

Pentose phosphate pathway (Pentose phosphate cycle) (module M00004, complete in this genome)
(1) beta-D-Glucose 6-phosphate => D-Glucono-1,5-lactone 6-phosphate. beta-D-Glucose 6-phosphate + NADP+ <=> D-Glucono-1,5-lactone 6-phosphate + NADPH + H+ (R02736, EC 1.1.1.363, 1.1.1.49). Catalysed by glucose-6-phosphate 1-dehydrogenase: I5818_09835. Alternatively: beta-D-Glucose 6-phosphate + NAD+ <=> D-Glucono-1,5-lactone 6-phosphate + NADH + H+ (R10907, EC 1.1.1.363). Catalysed by glucose-6-phosphate 1-dehydrogenase: I5818_09835.
(2) D-Glucono-1,5-lactone 6-phosphate => 6-Phospho-D-gluconate. D-Glucono-1,5-lactone 6-phosphate + H2O <=> 6-Phospho-D-gluconate (R02035, EC 3.1.1.31). Catalysed by 6-phosphogluconolactonase: I5818_22530.
(3) 6-Phospho-D-gluconate => D-Ribulose 5-phosphate. 6-Phospho-D-gluconate + NADP+ <=> D-Ribulose 5-phosphate + CO2 + NADPH + H+ (R01528, EC 1.1.1.44). Catalysed by 6-phosphogluconate dehydrogenase: gnd (I5818_05785). Alternatively: 6-Phospho-D-gluconate + NAD+ <=> D-Ribulose 5-phosphate + CO2 + NADH + H+ (R10221, EC 1.1.1.343). Catalysed by 6-phosphogluconate dehydrogenase: gnd.
(4) D-Ribulose 5-phosphate <=> D-Xylulose 5-phosphate (R01529, EC 5.1.3.1). Catalysed by ribulose-phosphate 3-epimerase: I5818_16035.
(5) From the product of step 3: D-Ribulose 5-phosphate <=> D-Ribose 5-phosphate. D-Ribose 5-phosphate <=> D-Ribulose 5-phosphate (R01056, EC 5.3.1.6). Catalysed by ribose 5-phosphate isomerase B: rpiB (I5818_24510).
(6) D-Ribose 5-phosphate + D-Xylulose 5-phosphate <=> Sedoheptulose 7-phosphate + D-Glyceraldehyde 3-phosphate. Sedoheptulose 7-phosphate + D-Glyceraldehyde 3-phosphate <=> D-Ribose 5-phosphate + D-Xylulose 5-phosphate (R01641, EC 2.2.1.1). Catalysed by transketolase: tkt (I5818_15170).
(7) Sedoheptulose 7-phosphate + D-Glyceraldehyde 3-phosphate <=> D-Erythrose 4-phosphate + D-Fructose 6-phosphate (R08575, EC 2.2.1.2). Catalysed by transaldolase: fsa (I5818_24595).
(8) D-Erythrose 4-phosphate + D-Xylulose 5-phosphate <=> D-Fructose 6-phosphate + D-Glyceraldehyde 3-phosphate. D-Fructose 6-phosphate + D-Glyceraldehyde 3-phosphate <=> D-Erythrose 4-phosphate + D-Xylulose 5-phosphate (R01067, EC 2.2.1.1). Catalysed by transketolase: tkt.
(9) D-Fructose 6-phosphate <=> alpha-D-Glucose 6-phosphate. alpha-D-Glucose 6-phosphate <=> D-Fructose 6-phosphate (R13199, EC 5.3.1.9). Catalysed by glucose-6-phosphate isomerase: I5818_07395.
(10) alpha-D-Glucose 6-phosphate <=> beta-D-Glucose 6-phosphate (R02739, EC 5.3.1.9). Catalysed by glucose-6-phosphate isomerase: I5818_07395.

Formaldehyde assimilation, ribulose monophosphate pathway (module M00345, partly present)
(1) D-Ribulose 5-phosphate + Formaldehyde <=> D-arabino-Hex-3-ulose 6-phosphate. Reaction R05338. No gene is listed for this step.
(2) D-arabino-Hex-3-ulose 6-phosphate <=> D-Fructose 6-phosphate. Reaction R05339. No gene is listed for this step.
(3) D-Fructose 6-phosphate => D-Fructose 1,6-bisphosphate. ATP + D-Fructose 6-phosphate <=> ADP + D-Fructose 1,6-bisphosphate (R00756, EC 2.7.1.11). Catalysed by 6-phosphofructokinase 1: pfkA (I5818_08235).
(4) D-Fructose 1,6-bisphosphate <=> D-Glyceraldehyde 3-phosphate. D-Fructose 1,6-bisphosphate <=> Glycerone phosphate + D-Glyceraldehyde 3-phosphate (R01068, EC 4.1.2.13). Catalysed by fructose-bisphosphate aldolase, class II: I5818_24600.

Further reactions
* 2-Dehydro-3-deoxy-6-phospho-D-gluconate <=> D-Glyceraldehyde 3-phosphate + Pyruvate (R05605, EC 4.1.2.14). Catalysed by 2-dehydro-3-deoxyphosphogluconate aldolase / (4S)-4-hydroxy-2-oxoglutarate aldolase: I5818_03845; 2-dehydro-3-deoxy-phosphogluconate aldolase: I5818_04995.
* D-Ribose 5-phosphate <=> 5-Phospho-alpha-D-ribose 1-diphosphate. ATP + D-Ribose 5-phosphate <=> AMP + 5-Phospho-alpha-D-ribose 1-diphosphate (R01049, EC 2.7.6.1). Catalysed by ribose-phosphate pyrophosphokinase: I5818_00295.
* D-Fructose 1,6-bisphosphate => D-Fructose 6-phosphate. D-Fructose 1,6-bisphosphate + H2O <=> D-Fructose 6-phosphate + Orthophosphate (R00762, EC 3.1.3.11). Catalysed by fructose-1,6-bisphosphatase II: glpX (I5818_24585).
* alpha-D-Glucose 6-phosphate <=> beta-D-Fructose 6-phosphate (R02740, EC 5.3.1.9). Catalysed by glucose-6-phosphate isomerase: I5818_07395.
* D-Gluconic acid => 6-Phospho-D-gluconate. ATP + D-Gluconic acid <=> ADP + 6-Phospho-D-gluconate (R01737, EC 2.7.1.12). Catalysed by gluconokinase: gntK (I5818_02345).
* D-Gluconic acid => 2-Keto-D-gluconic acid. D-Gluconic acid + FAD <=> 2-Keto-D-gluconic acid + FADH2 (R01741, EC 1.1.99.3). Catalysed by gluconate 2-dehydrogenase alpha chain: I5818_06930, I5818_25325; gluconate 2-dehydrogenase gamma chain: I5818_06925, I5818_25330.
* D-Ribose <=> D-Ribose 5-phosphate. ATP + D-Ribose <=> ADP + D-Ribose 5-phosphate (R01051, EC 2.7.1.15). Catalysed by ribokinase: rbsK (I5818_13035).
* alpha-D-Ribose 1-phosphate <=> D-Ribose 5-phosphate (R01057, EC 5.4.2.2, 5.4.2.7). Catalysed by phosphoglucomutase: I5818_04910; phosphopentomutase: deoB (I5818_10040).
* 2-Deoxy-D-ribose 1-phosphate <=> 2-Deoxy-D-ribose 5-phosphate (R02749, EC 5.4.2.7). Catalysed by phosphopentomutase: deoB.
* 2-Deoxy-D-ribose 5-phosphate <=> D-Glyceraldehyde 3-phosphate. 2-Deoxy-D-ribose 5-phosphate <=> D-Glyceraldehyde 3-phosphate + Acetaldehyde (R01066, EC 4.1.2.4). Catalysed by deoxyribose-phosphate aldolase: deoC (I5818_09205).
* Deoxyribose <=> 2-Deoxy-D-ribose 5-phosphate. 2-Deoxy-D-ribose 5-phosphate + ADP <=> Deoxyribose + ATP (R02750, EC 2.7.1.15). Catalysed by ribokinase: rbsK.

Modules complete in this genome
* Pentose phosphate pathway (Pentose phosphate cycle) (M00004)
* PRPP biosynthesis, ribose-5P => PRPP (M00005)
* Pentose phosphate pathway, oxidative phase, glucose-6P => ribulose-5P (M00006)
* Pentose phosphate pathway, non-oxidative phase, fructose-6P => ribose-5P (M00007)
